One subsystem of Path2Models BMID000000141930, a genome-scale metabolic model of Pyrenophora teres f. teres (strain 0-1): 4 reactions and 8 genes.
The model assigns no subsystems; reactions are grouped by the KEGG pathway of their KEGG reaction, so a group may be only a fragment of its pathway. Arrows are two-way because the pipeline did not curate directions.

1. L-Phenylalanine:2-oxoglutarate aminotransferase, EC 2.6.1.1, 2.6.1.24, 2.6.1.42, 2.6.1.5, 2.6.1.57, 2.6.1.58, 2.6.1.60, 2.6.1.7, 2.6.1.9
   2-oxoglutarate + L-phenylalanine ⇌ keto-phenylpyruvate + L-glutamate  (intracellular)
   Genes: PTT_08476 or PTT_08252 or PTT_08812 or PTT_15769

2. L-phenylalanine:pyruvate aminotransferase, EC 2.6.1.58
   pyruvate + L-phenylalanine ⇌ keto-phenylpyruvate + L-alanine zwitterion  (intracellular)
   Genes: PTT_08252 or PTT_08476 or PTT_08812 or PTT_15769

3. primary-amine oxidase, EC 1.4.3.21, 1.4.3.6
   H(+) + NH4(+) + 1-methylpyrrolinium + hydrogen peroxide ⇌ H(+) + N-methylputrescinium(2+) + dioxygen  (intracellular)
   Genes: PTT_08184 or PTT_09107 or PTT_10091 or PTT_12464

4. primary-amine oxidase, EC 1.4.3.21
   H(+) + H2O + dioxygen + cadaverine ⇌ H(+) + NH4(+) + hydrogen peroxide + 5-aminopentanal  (intracellular)
   Genes: PTT_08184 or PTT_09107 or PTT_10091 or PTT_12464

Genes: PTT_08476, PTT_08252, PTT_08812, PTT_15769, PTT_08184, PTT_09107, PTT_10091, PTT_12464

Subsystem: Tropane, piperidine and pyridine alkaloid biosynthesis